Mannose type O-glycan biosynthesis - Mycetocola zhujimingii
KEGG pathway myl00515
Organism: Mycetocola zhujimingii (Prokaryotes > Bacteria > Actinomycetota > Mycetocola)
Projected from a reference pathway through KEGG orthologs, so not all of it need apply to this organism.
Class: Metabolism > Glycan biosynthesis and metabolism

Biosynthesis of mammalian O-mannosyl glycans is initiated by the transfer of mannose from mannose-P-Dol to serine or threonine residue, followed by extensions with N-acetylglucosamine (GlcNAc) and galactose (Gal) to generate core M1, M2 and M3 glycans. Core M1 and M2 glycans can then be further attached by fucose residues, sialic acid terminals and sulfatded glucuroinc acid terminals. Core M3 glycan is involved in the synthesis of alpha-dystroglycan, a heavily glycosylated protein found in muscle and brain tissues. Core M3 glycan contains a tandem repeat of ribitol 5-phosphate (Rbo5P) and -alpha3-GlcA-beta3-Xyl- repeating structures. Defects of genes encoding core glycans and modified core M3 glycans are associated with various congenital diseases, such as muscular dystrophies caused by reduced O-mannosylation of alpha-dystroglycan in skeletal muscles.

## Reactions
* Dolichyl phosphate D-mannose + [Protein]-L-serine => (Man)1 (Ser/Thr)1. Dolichyl phosphate D-mannose + [Protein]-L-serine <=> Dolichyl phosphate + G13027 (R07620, EC 2.4.1.109). Catalysed by dolichyl-phosphate-mannose-protein mannosyltransferase: C3E77_10480.
